7,8-dihydroneopterin triphosphate biosynthesis in Gossypium davidsonii

Class: Cofactor biosynthesis. Proteins placed by automatic annotation (unreviewed entries).

Sub-pathway: 7,8-dihydroneopterin triphosphate from GTP
Step 1 of 1: GTP cyclohydrolase I (EC 3.5.4.16). Genes: Godav_018196 (A0A7J8QVN5)
  GTP + H2O = 7,8-dihydroneopterin 3'-triphosphate + formate + H(+) [RHEA:17473]

Not placed at a step:
Other members. Genes: Godav_011108 (A0A7J8R8U2)
